Organism: Sphingomonas montanisoli. Proteins placed by automatic annotation (unreviewed entries).

Sub-pathway: heme A from heme O
Step 1 of 1: heme a synthase (EC 1.17.99.9). Genes: ctaA (FYJ91_17375, A0A5D9C4Y2)
  Fe(II)-heme o + 2 A + H2O = Fe(II)-heme a + 2 AH2 [RHEA:63388]

Pathway: heme A biosynthesis (porphyrin-containing compound metabolism) in Sphingomonas montanisoli.
